Isoprenoid biosynthesis in Halobacterium salinarum NRC-1 ATCC 700922

Genome GCF_000006805.1 (Euryarchaeota); 9 of 18 orthologous groups present.

- GlpA, Glycerol-3-phosphate dehydrogenase (COG0578; EC 1.1.5.3): VNG_RS04175 (WP_010902768.1, 403 aa), VNG_RS07635 (WP_010903447.1, 570 aa)
- GldA, Glycerol dehydrogenase (COG0371; EC 1.1.1.6): VNG_RS01580 (WP_010902254.1, 352 aa), VNG_RS11485 (WP_010904127.1, 365 aa)
- PksG, 3-hydroxy-3-methylglutaryl CoA synthase (COG3425; EC 2.3.3.10): VNG_RS06260 (WP_010903175.1, 445 aa)
- HMG1, Hydroxymethylglutaryl-CoA reductase (COG1257; EC 1.1.1.34): VNG_RS07275 (WP_010903374.1, 405 aa)
- ERG12, Mevalonate kinase (COG1577; EC 2.7.1.36): VNG_RS04475 (WP_010902824.1, 330 aa)
- MVD1, Mevalonate pyrophosphate decarboxylase (COG3407; EC 4.1.1.33): VNG_RS02335 (WP_012289187.1, 325 aa)
- Idi, Isopentenyldiphosphate isomerase (COG1443; EC 5.3.3.2): VNG_RS07045 (WP_012289385.1, 209 aa)
- LldD, Isopentenyl-diphosphate delta-isomerase (COG1304; EC 5.3.3.2): VNG_RS10825 (WP_010904022.1, 360 aa)
- IspA, Geranylgeranyl pyrophosphate synthase (COG0142; EC 2.5.1.10): VNG_RS04490 (WP_010902827.1, 347 aa), VNG_RS08365 (WP_010903592.1, 300 aa)
Not found in this genome: GpsA (COG0240), DAK1 (COG2376), ERG8 (COG3890), Dxr (COG0743), IspD (COG1211), IspE (COG1947), IspF (COG0245), IspG (COG0821), IspH (COG0761)
